D-gluconate degradation in Blastobotrys ciferrii

Class: Carbohydrate acid metabolism. Proteins placed by automatic annotation (unreviewed entries).

Member: gluconokinase (EC 2.7.1.12). Genes: TRICI_004409 (A0A642V0D6)
  D-gluconate + ATP = 6-phospho-D-gluconate + ADP + H(+) [RHEA:19433]
